Protein modification > lipidation > glycophosphatidylinositol (GPI) anchor addition > GPI pre-assembly
Asparagus officinalis, MapMan bin assignment (PLAZA 5.0)

Identifier: 18.3.4.1
Parent bin: Protein modification > lipidation > glycophosphatidylinositol (GPI) anchor addition
Child terms with annotated genes: Protein modification > lipidation > glycophosphatidylinositol (GPI) anchor addition > GPI pre-assembly > GPI N-acetylglucosamine transferase complex (10); Protein modification > lipidation > glycophosphatidylinositol (GPI) anchor addition > GPI pre-assembly > N-acetylglucosaminyl-phosphatidylinositol de-N-acetylase (PIG-L) (1); Protein modification > lipidation > glycophosphatidylinositol (GPI) anchor addition > GPI pre-assembly > mannosyltransferase-I complex (3); Protein modification > lipidation > glycophosphatidylinositol (GPI) anchor addition > GPI pre-assembly > mannosyltransferase-II (PIG-V) (3); Protein modification > lipidation > glycophosphatidylinositol (GPI) anchor addition > GPI pre-assembly > mannosyltransferase-III (PIG-B) (1); Protein modification > lipidation > glycophosphatidylinositol (GPI) anchor addition > GPI pre-assembly > phosphoethanolamine transferase-II (PIG-F) (1); Protein modification > lipidation > glycophosphatidylinositol (GPI) anchor addition > GPI pre-assembly > phosphodiesterase (PIG-O) (1)

Protein modification > lipidation > glycophosphatidylinositol (GPI) anchor addition > GPI pre-assembly > GPI N-acetylglucosamine transferase complex (10):
- evm.TU.AsparagusV1_04.3146.V1.1
- evm.TU.AsparagusV1_04.3191.V1.1
- evm.TU.AsparagusV1_05.465.V1.1
- evm.TU.AsparagusV1_07.1458.V1.1
- evm.TU.AsparagusV1_07.2506.V1.1
- evm.TU.AsparagusV1_07.630.V1.1
- evm.TU.AsparagusV1_08.1044.V1.1
- evm.TU.AsparagusV1_08.1123.V1.1
- evm.TU.AsparagusV1_10.325.V1.1
- evm.TU.AsparagusV1_Unassigned.1175.V1.1

Protein modification > lipidation > glycophosphatidylinositol (GPI) anchor addition > GPI pre-assembly > N-acetylglucosaminyl-phosphatidylinositol de-N-acetylase (PIG-L) (1):
- evm.TU.AsparagusV1_07.2136.V1.1

Protein modification > lipidation > glycophosphatidylinositol (GPI) anchor addition > GPI pre-assembly > mannosyltransferase-I complex (3):
evm.TU.AsparagusV1_03.808.V1.1, evm.TU.AsparagusV1_Unassigned.328.V1.1, evm.TU.AsparagusV1_06.46.V1.1

Protein modification > lipidation > glycophosphatidylinositol (GPI) anchor addition > GPI pre-assembly > mannosyltransferase-II (PIG-V) (3):
- evm.TU.AsparagusV1_03.1291.V1.1
- evm.TU.AsparagusV1_05.1043.V1.1
- evm.TU.AsparagusV1_Unassigned.382.V1.1

Protein modification > lipidation > glycophosphatidylinositol (GPI) anchor addition > GPI pre-assembly > mannosyltransferase-III (PIG-B) (1):
- evm.TU.AsparagusV1_01.820.V1.1

Protein modification > lipidation > glycophosphatidylinositol (GPI) anchor addition > GPI pre-assembly > phosphoethanolamine transferase-II (PIG-F) (1):
- evm.TU.AsparagusV1_04.417.V1.1

Protein modification > lipidation > glycophosphatidylinositol (GPI) anchor addition > GPI pre-assembly > phosphodiesterase (PIG-O) (1):
- evm.TU.AsparagusV1_01.3293.V1.1
